# Coenzyme metabolism > coenzyme A biosynthesis > dephospho-coenzyme A kinase

Organism: Olea europaea
Source: MapMan bin assignment (PLAZA 5.0)

Genes assigned to this bin (2):
- Oeu024509.1
- Oeu047454.1

Identifier: 7.4.6
Parent bin: Coenzyme metabolism > coenzyme A biosynthesis
